Organism: Solanum pennellii
Source: SpennelliiCyc enzyme list, placed on PMN pathways by enzyme name (computationally predicted pathway/genome database)

Reactions in order:
1. glycerone phosphate + NAD(P)H + H+ => sn-glycerol 3-phosphate + NAD(P)+ (EC 1.1.1.94)
   no enzyme is linked to this step in the database
2. an acyl-CoA + sn-glycerol 3-phosphate => a 2-lysophosphatidate + coenzyme A (EC 2.3.1.15)
   enzyme: acyl-CoA:sn-glycerol-3-phosphate 1-O-acyltransferase, encoded by Sopen07g029690, Sopen02g032250, Sopen08g025050, Sopen08g030600, Sopen09g007190, Sopen04g005780, Sopen00g010900, Sopen10g034360, Sopen05g031550
3. an acyl-CoA + a 2-lysophosphatidate => a phosphatidate + coenzyme A (EC 2.3.1.51)
   enzyme: acyl-CoA:1-acyl-sn-glycerol-3-phosphate 2-O-acyltransferase, encoded by Sopen07g001690, Sopen07g015700, Sopen01g051560, Sopen03g017300, Sopen10g029750, Sopen04g033450, Sopen11g025630
4. CTP + a phosphatidate + H+ => a CDP-diacylglycerol + diphosphate (EC 2.7.7.41)
   enzyme: CTP:phosphatidate cytidyltransferase, encoded by Sopen07g033160, Sopen02g026460, Sopen03g001430, Sopen09g032250, Sopen01g036670
5. a CDP-diacylglycerol + sn-glycerol 3-phosphate => CMP + a phosphatidylglycerophosphate + H+ (EC 2.7.8.5)
   enzyme: phosphatidylglycerophosphate synthase, encoded by Sopen04g004740, Sopen04g019630
6. a phosphatidylglycerophosphate + H2O => a phosphatidylglycerol + phosphate (EC 3.1.3.27)
   enzyme: phosphatidylglycerophosphatase, encoded by Sopen07g029330, Sopen12g006380
7. an acyl-[acyl-carrier protein] + sn-glycerol 3-phosphate => a 2-lysophosphatidate + a soluble [acyl-carrier protein] (EC 2.3.1.15)
   enzyme: acyl-acp:sn-glycerol-3-phosphate 1-O-acyltransferase, encoded by Sopen07g029690, Sopen02g032250, Sopen08g025050, Sopen08g030600, Sopen09g007190, Sopen04g005780, Sopen00g010900, Sopen10g034360, Sopen05g031550
   follows step 1
8. a 2-lysophosphatidate + an acyl-[acyl-carrier protein] => a phosphatidate + a soluble [acyl-carrier protein] (EC 2.3.1.51)
   no enzyme is linked to this step in the database
9. H+ + L-serine => ethanolamine + CO2 (EC 4.1.1)
   no enzyme is linked to this step in the database
10. ethanolamine + ATP => H+ + O-phosphoethanolamine + ADP (EC 2.7.1.82)
   enzyme: ethanolamine kinase, encoded by Sopen02g018870, Sopen08g020780, Sopen04g028000
11. H+ + O-phosphoethanolamine + CTP => CDP-ethanolamine + diphosphate (EC 2.7.7.14)
   enzyme: ethanolamine-phosphate cytidylyltransferase, encoded by Sopen07g005280, Sopen10g027190, Sopen00g006200, Sopen00g010760, Sopen05g027590
12. a 1,2-diacyl-sn-glycerol + CDP-ethanolamine => a phosphatidylethanolamine + CMP + H+ (EC 2.7.8.1)
   enzyme: 1,2-diacyl-sn-glycerol ethanolaminephosphotransferase, encoded by Sopen05g006220
13. a CDP-diacylglycerol + L-serine => CMP + a phosphatidylserine + H+ (EC 2.7.8.8)
   enzyme: phosphatidylserine synthase, encoded by Sopen04g002600, Sopen05g004420
14. a phosphatidylserine + H+ => a phosphatidylethanolamine + CO2 (EC 4.1.1.65)
   enzyme: phosphatidylserine decarboxylase, encoded by Sopen01g047400, Sopen06g020900
15. choline + ATP => H+ + phosphocholine + ADP (EC 2.7.1.32)
   enzyme: choline kinase, encoded by Sopen02g018870
16. H+ + phosphocholine + CTP => CDP-choline + diphosphate (EC 2.7.7.15)
   enzyme: CTP:phosphocholine cytidylyltransferase, encoded by Sopen02g017570
17. a 1,2-diacyl-sn-glycerol + CDP-choline => a phosphatidylcholine + CMP + H+ (EC 2.7.8.2)
   enzyme: diacylglycerol cholinephosphotransferase, encoded by Sopen03g035650, Sopen05g006220, Sopen06g025420
18. S-adenosyl-L-methionine + O-phosphoethanolamine => H+ + S-adenosyl-L-homocysteine + N-methylethanolamine phosphate (EC 2.1.1.103)
   enzyme: phosphoethanolamine N-methyltransferase, encoded by Sopen12g020550, Sopen02g017010, Sopen03g037690, Sopen10g030090, Sopen06g026240
19. S-adenosyl-L-methionine + N-methylethanolamine phosphate => H+ + N-dimethylethanolamine phosphate + S-adenosyl-L-homocysteine (EC 2.1.1.103)
   no enzyme is linked to this step in the database
20. S-adenosyl-L-methionine + N-dimethylethanolamine phosphate => H+ + phosphocholine + S-adenosyl-L-homocysteine (EC 2.1.1.103)
   no enzyme is linked to this step in the database
21. H+ + N-methylethanolamine phosphate + CTP => CDP-N-methylethanolamine + diphosphate (EC 2.7.7.57)
   no enzyme is linked to this step in the database
   follows step 18
22. CDP-N-methylethanolamine + a 1,2-diacyl-sn-glycerol => a phosphatidyl-N-methylethanolamine + CMP + H+ (EC 2.7.8)
   no enzyme is linked to this step in the database
23. S-adenosyl-L-methionine + a phosphatidyl-N-methylethanolamine => a phosphatidyl-N-dimethylethanolamine + H+ + S-adenosyl-L-homocysteine (EC 2.1.1.71)
   enzyme: phosphatidyl-N-methylethanolamine N-methyltransferase, encoded by Sopen06g035410, Sopen06g025720
24. S-adenosyl-L-methionine + a phosphatidyl-N-dimethylethanolamine => a phosphatidylcholine + S-adenosyl-L-homocysteine + H+ (EC 2.1.1.71)
   no enzyme is linked to this step in the database
25. H+ + N-dimethylethanolamine phosphate + CTP => CDP-N-dimethylethanolamine + diphosphate (EC 2.7.7)
   no enzyme is linked to this step in the database
   follows step 19
26. CDP-N-dimethylethanolamine + a 1,2-diacyl-sn-glycerol => a phosphatidyl-N-dimethylethanolamine + CMP + H+ (EC 2.7.8)
   no enzyme is linked to this step in the database
27. a phosphatidylethanolamine + L-serine <=> a phosphatidylserine + ethanolamine (EC 2.7.8.29)
   no enzyme is linked to this step in the database
28. a CDP-diacylglycerol + myo-inositol => a 1-phosphatidyl-1D-myo-inositol + CMP + H+ (EC 2.7.8.11)
   enzyme: phosphatidylinositol synthase, encoded by Sopen08g001960

Genes (49): Sopen07g029690, Sopen02g032250, Sopen08g025050, Sopen08g030600, Sopen09g007190, Sopen04g005780, Sopen00g010900, Sopen10g034360, Sopen05g031550, Sopen07g001690, Sopen07g015700, Sopen01g051560, Sopen03g017300, Sopen10g029750, Sopen04g033450, Sopen11g025630, Sopen07g033160, Sopen02g026460, Sopen03g001430, Sopen09g032250, Sopen01g036670, Sopen04g004740, Sopen04g019630, Sopen07g029330, Sopen12g006380, Sopen02g018870, Sopen08g020780, Sopen04g028000, Sopen07g005280, Sopen10g027190, Sopen00g006200, Sopen00g010760, Sopen05g027590, Sopen05g006220, Sopen04g002600, Sopen05g004420, Sopen01g047400, Sopen06g020900, Sopen02g017570, Sopen03g035650, Sopen06g025420, Sopen12g020550, Sopen02g017010, Sopen03g037690, Sopen10g030090, Sopen06g026240, Sopen06g035410, Sopen06g025720, Sopen08g001960

Pathway name: superpathway of phospholipid biosynthesis II (plants)

Identifier: PHOSLIPSYN2-PWY
Synonyms: phosphoglyceride biosynthesis
Pathway class: Phospholipid Biosynthesis
Evidence in the reference record: author statement

Summary (from the reference record of this pathway):
Phospholipids are the major structural components of biological membranes. Some phospholipids (i.e. phosphatidylinositol) also serve as important lipid-signaling molecules. In plants, phospholipids predominate extra-chloroplast membranes including the plasma membrane, mitochondria membrane, endoplasmic reticulum, and microsomal membrane, with phosphatidylcholine and phosphatidylethanolamine being the major constituents. On the other hand, glycolipids predominate chloroplast envolope and thylakoid membranes. Phosphatidylglycerol is the only phospholipid found in chloroplast thylakoids, and is critical for the structural and functional integrity of the thylakoid membranes. Phospholipids are mostly synthesized in the endoplasmic reticulum membrane. Once synthesized, they are transported to other phospholipid containing membranes. However, genetic and biochemical evidence has demonstrated that phosphatidylglycerol can be synthesized in the plastids[PMID 16774646]. In addition, mitochondria also contain enzymes for phospholipid synthesis, thus we cannot rule out the possibility that phospholipids can be synthesized there.
